CTP biosynthesis via de novo pathway in Paracoccus methylarcula

Class: Pyrimidine metabolism. Proteins placed by automatic annotation (unreviewed entries).

Sub-pathway: UDP from UMP (UMPK route)
Step 1 of 1: UMP kinase (EC 2.7.4.22). Genes: pyrH (A7A09_014875, A0A3R7SCE4)
  UMP + ATP = UDP + ADP [RHEA:24400]

Sub-pathway: CTP from UDP
Step 2 of 2: CTP synthase (glutamine hydrolyzing) (EC 6.3.4.2). Genes: pyrG (A7A09_012980, A0A422QWC7)
  UTP + L-glutamine + ATP + H2O = CTP + L-glutamate + ADP + phosphate + 2 H(+) [RHEA:26426]
  L-glutamine + H2O = L-glutamate + NH4(+) [RHEA:15889]
  UTP + NH4(+) + ATP = CTP + ADP + phosphate + 2 H(+) [RHEA:16597]
